A KEGG organism pathway
Organism: Segatella baroniae (Prokaryotes > Bacteria > Bacteroidota > Segatella)
The steps and any description are KEGG's general ones. This genome's genes are matched to them by orthology.
Only part of this genome's gene assignments is listed here.

[Reactions]
- Selenate => Adenylyl selenate. ATP + Selenate <=> Diphosphate + Adenylyl selenate (R04929, EC 2.7.7.4). Catalysed by sulfate adenylyltransferase subunit 2: cysD (L6469_11775).
- Selenohomocysteine => L-Selenomethionine. Selenohomocysteine + 5-Methyltetrahydropteroyltri-L-glutamate <=> L-Selenomethionine + Tetrahydropteroyltri-L-glutamate (R09365, EC 2.1.1.13, 2.1.1.14). Catalysed by 5-methyltetrahydrofolate--homocysteine methyltransferase: metH (L6469_02970); 5-methyltetrahydropteroyltriglutamate--homocysteine methyltransferase: metE (L6469_03485).
- L-Selenomethionine => Selenomethionyl-tRNA(Met). ATP + L-Selenomethionine + tRNA(Met) <=> AMP + Diphosphate + Selenomethionyl-tRNA(Met) (R04773, EC 6.1.1.10). Catalysed by methionyl-tRNA synthetase: metG (L6469_09405).
- Selenite => Hydrogen selenide. Hydrogen selenide + 3 NADP+ + 3 H2O <=> Selenite + 3 NADPH + 5 H+ (R03596, EC 1.8.1.9). Catalysed by thioredoxin reductase (NADPH): trxB (L6469_10645).
- Methylselenic acid => Methaneselenol. 2 NADPH + 2 H+ + Methylselenic acid <=> 2 NADP+ + 2 H2O + Methaneselenol (R09372, EC 1.8.1.9). Catalysed by thioredoxin reductase (NADPH): trxB.

Name of this pathway: Selenocompound metabolism - Segatella baroniae
KEGG pathway sbao00450
Class: Metabolism > Metabolism of other amino acids
